Organism: Helicobacter hepaticus ATCC 51449. Proteins placed by automatic annotation (unreviewed entries).

Sub-pathway: D-glyceraldehyde 3-phosphate and glycerone phosphate from D-glucose
Step 2 of 4: glucose-6-phosphate isomerase (EC 5.3.1.9). Genes: pgi (HH_0491, Q7VIW3)
  alpha-D-glucose 6-phosphate = beta-D-fructose 6-phosphate [RHEA:11816]

Pathway: glycolysis (carbohydrate degradation) in Helicobacter hepaticus ATCC 51449.
